Valine, leucine and isoleucine degradation - Mycobacteroides salmoniphilum
KEGG pathway msal00280
Organism: Mycobacteroides salmoniphilum (Prokaryotes > Bacteria > Actinomycetota > Mycobacteroides)
Projected from a reference pathway through KEGG orthologs, so not all of it need apply to this organism.
Class: Metabolism > Amino acid metabolism

[Propanoyl-CoA metabolism, propanoyl-CoA => succinyl-CoA (module M00741, complete in this genome)]
1) Propanoyl-CoA => (S)-Methylmalonyl-CoA. ATP + Propanoyl-CoA + HCO3- <=> ADP + Orthophosphate + (S)-Methylmalonyl-CoA (R01859, EC 6.4.1.3). Catalysed by acetyl-CoA/propionyl-CoA/long-chain acyl-CoA carboxylase, biotin carboxylase, biotin carboxyl carrier protein: accC (DSM43276_03438); acetyl-CoA/propionyl-CoA carboxylase carboxyl transferase subunit: accD6_1 (DSM43276_01632), accD6_2 (DSM43276_02531); propionyl-CoA/long-chain acyl-CoA carboxylase carboxyl transferase subunit: accD5_3 (DSM43276_03422); acyl-CoA carboxylase epsilon subunit: DSM43276_03423.
2) (S)-Methylmalonyl-CoA <=> (R)-Methylmalonyl-CoA. (R)-Methylmalonyl-CoA <=> (S)-Methylmalonyl-CoA (R02765, EC 5.1.99.1). Catalysed by methylmalonyl-CoA/ethylmalonyl-CoA epimerase: DSM43276_01325.
3) (R)-Methylmalonyl-CoA <=> Succinyl-CoA (R00833, EC 5.4.99.2). Catalysed by methylmalonyl-CoA mutase: mutB (DSM43276_02411), mutA (DSM43276_02412).

[Leucine degradation, leucine => acetoacetate + acetyl-CoA (module M00036, partly present)]
1) L-Leucine <=> 4-Methyl-2-oxopentanoate. L-Leucine + 2-Oxoglutarate <=> 4-Methyl-2-oxopentanoate + L-Glutamate (R01090, EC 2.6.1.42). Catalysed by branched-chain amino acid aminotransferase: ilvE (DSM43276_01744).
2) 4-Methyl-2-oxopentanoate + Enzyme N6-(lipoyl)lysine => [Dihydrolipoyllysine-residue (2-methylpropanoyl)transferase] S-(3-methylbutanoyl)dihydrolipoyllysine. 4-Methyl-2-oxopentanoate + Thiamin diphosphate <=> 3-Methyl-1-hydroxybutyl-ThPP + CO2 (R07601, EC 1.2.4.4). Catalysed by 2-oxoisovalerate dehydrogenase E1 component subunit alpha: bkdA (DSM43276_04649); 2-oxoisovalerate dehydrogenase E1 component subunit beta: bkdB (DSM43276_04648). Then: 3-Methyl-1-hydroxybutyl-ThPP + Enzyme N6-(lipoyl)lysine <=> [Dihydrolipoyllysine-residue (2-methylpropanoyl)transferase] S-(3-methylbutanoyl)dihydrolipoyllysine + Thiamin diphosphate (R07602, EC 1.2.4.4). Catalysed by 2-oxoisovalerate dehydrogenase E1 component subunit alpha: bkdA; 2-oxoisovalerate dehydrogenase E1 component subunit beta: bkdB.
3) [Dihydrolipoyllysine-residue (2-methylpropanoyl)transferase] S-(3-methylbutanoyl)dihydrolipoyllysine => 3-Methylbutanoyl-CoA + Enzyme N6-(dihydrolipoyl)lysine. 3-Methylbutanoyl-CoA + Enzyme N6-(dihydrolipoyl)lysine <=> CoA + [Dihydrolipoyllysine-residue (2-methylpropanoyl)transferase] S-(3-methylbutanoyl)dihydrolipoyllysine (R04097, EC 2.3.1.168). Catalysed by 2-oxoisovalerate dehydrogenase E2 component (dihydrolipoyl transacylase): pdhC (DSM43276_04647).
4) Enzyme N6-(dihydrolipoyl)lysine => Enzyme N6-(lipoyl)lysine. Enzyme N6-(dihydrolipoyl)lysine + NAD+ <=> Enzyme N6-(lipoyl)lysine + NADH + H+ (R07618, EC 1.8.1.4). Catalysed by dihydrolipoyl dehydrogenase: lpdC (DSM43276_03969).
5) From the product of step 3: 3-Methylbutanoyl-CoA => 3-Methylcrotonyl-CoA. 3-Methylbutanoyl-CoA + FAD <=> 3-Methylcrotonyl-CoA + FADH2 (R04095, EC 1.3.8.7). Catalysed by acyl-CoA dehydrogenase: acrC_1 (DSM43276_00208), mmgC_1 (DSM43276_00278), mmgC_3 (DSM43276_00946), mmgC_4 (DSM43276_01623), DSM43276_03303, acdA_8 (DSM43276_03310), mmgC_7 (DSM43276_03430), bbsG_2 (DSM43276_04642).
6) 3-Methylcrotonyl-CoA => 3-Methylglutaconyl-CoA. ATP + 3-Methylcrotonyl-CoA + HCO3- <=> ADP + Orthophosphate + 3-Methylglutaconyl-CoA (R04138, EC 6.4.1.4). Catalysed by 3-methylcrotonyl-CoA carboxylase alpha subunit: accA1_2 (DSM43276_04380); 3-methylcrotonyl-CoA carboxylase beta subunit: DSM43276_04381.
7) 3-Methylglutaconyl-CoA <=> (S)-3-Hydroxy-3-methylglutaryl-CoA. Reaction R02085. No gene is listed for this step.
8) (S)-3-Hydroxy-3-methylglutaryl-CoA => Acetoacetate. (S)-3-Hydroxy-3-methylglutaryl-CoA <=> Acetyl-CoA + Acetoacetate (R01360, EC 4.1.3.4). Catalysed by hydroxymethylglutaryl-CoA lyase: yngG (DSM43276_04473).

[Further reactions]
3-Methyl-2-oxobutanoic acid + Thiamin diphosphate => 2-Methyl-1-hydroxypropyl-ThPP. 3-Methyl-2-oxobutanoic acid + Thiamin diphosphate <=> 2-Methyl-1-hydroxypropyl-ThPP + CO2 (R07599, EC 1.2.4.4). Catalysed by 2-oxoisovalerate dehydrogenase E1 component subunit alpha: bkdA; 2-oxoisovalerate dehydrogenase E1 component subunit beta: bkdB.
2-Methyl-1-hydroxypropyl-ThPP + Enzyme N6-(lipoyl)lysine <=> [Dihydrolipoyllysine-residue (2-methylpropanoyl)transferase] S-(2-methylpropanoyl)dihydrolipoyllysine + Thiamin diphosphate (R07600, EC 1.2.4.4). Catalysed by 2-oxoisovalerate dehydrogenase E1 component subunit alpha: bkdA; 2-oxoisovalerate dehydrogenase E1 component subunit beta: bkdB.
(S)-3-Methyl-2-oxopentanoic acid + Thiamin diphosphate => 2-Methyl-1-hydroxybutyl-ThPP. (S)-3-Methyl-2-oxopentanoic acid + Thiamin diphosphate <=> 2-Methyl-1-hydroxybutyl-ThPP + CO2 (R07603, EC 1.2.4.4). Catalysed by 2-oxoisovalerate dehydrogenase E1 component subunit alpha: bkdA; 2-oxoisovalerate dehydrogenase E1 component subunit beta: bkdB.
Enzyme N6-(lipoyl)lysine + 2-Methyl-1-hydroxybutyl-ThPP => [Dihydrolipoyllysine-residue (2-methylpropanoyl)transferase] S-(2-methylbutanoyl)dihydrolipoyllysine + Thiamin diphosphate. 2-Methyl-1-hydroxybutyl-ThPP + Enzyme N6-(lipoyl)lysine <=> [Dihydrolipoyllysine-residue (2-methylpropanoyl)transferase] S-(2-methylbutanoyl)dihydrolipoyllysine + Thiamin diphosphate (R07604, EC 1.2.4.4). Catalysed by 2-oxoisovalerate dehydrogenase E1 component subunit alpha: bkdA; 2-oxoisovalerate dehydrogenase E1 component subunit beta: bkdB.
[Dihydrolipoyllysine-residue (2-methylpropanoyl)transferase] S-(2-methylbutanoyl)dihydrolipoyllysine => (S)-2-Methylbutanoyl-CoA + Enzyme N6-(dihydrolipoyl)lysine. (S)-2-Methylbutanoyl-CoA + Enzyme N6-(dihydrolipoyl)lysine <=> CoA + [Dihydrolipoyllysine-residue (2-methylpropanoyl)transferase] S-(2-methylbutanoyl)dihydrolipoyllysine (R03174, EC 2.3.1.168). Catalysed by 2-oxoisovalerate dehydrogenase E2 component (dihydrolipoyl transacylase): pdhC.
(S)-2-Methylbutanoyl-CoA => 2-Methylbut-2-enoyl-CoA. (S)-2-Methylbutanoyl-CoA + Acceptor <=> 2-Methylbut-2-enoyl-CoA + Reduced acceptor (R03172, EC 1.3.8.5, 1.3.8.7). Catalysed by acyl-CoA dehydrogenase: acrC_1, mmgC_1, mmgC_3, mmgC_4, DSM43276_03303, acdA_8, mmgC_7, bbsG_2; short-chain 2-methylacyl-CoA dehydrogenase: mmgC_10 (DSM43276_04379).
2-Methylbut-2-enoyl-CoA => (2S,3S)-3-Hydroxy-2-methylbutanoyl-CoA. (2S,3S)-3-Hydroxy-2-methylbutanoyl-CoA <=> 2-Methylbut-2-enoyl-CoA + H2O (R04204, EC 4.2.1.17). Catalysed by enoyl-CoA hydratase: echA8_3 (DSM43276_01053), echA8_4 (DSM43276_02438), DSM43276_03173; 3-hydroxyacyl-CoA dehydrogenase / enoyl-CoA hydratase / 3-hydroxybutyryl-CoA epimerase: fadJ (DSM43276_00715).
(2S,3S)-3-Hydroxy-2-methylbutanoyl-CoA <=> 2-Methylacetoacetyl-CoA. (2S,3S)-3-Hydroxy-2-methylbutanoyl-CoA + NAD+ <=> 2-Methylacetoacetyl-CoA + NADH + H+ (R04203, EC 1.1.1.35). Catalysed by 3-hydroxyacyl-CoA dehydrogenase / enoyl-CoA hydratase / 3-hydroxybutyryl-CoA epimerase: fadJ.
2-Methylacetoacetyl-CoA => Propanoyl-CoA + Acetyl-CoA. Propanoyl-CoA + Acetyl-CoA <=> CoA + 2-Methylacetoacetyl-CoA (R00927, EC 2.3.1.16). Catalysed by acetyl-CoA acyltransferase: pcaF_1 (DSM43276_00330), pcaF_2 (DSM43276_00518), fadA_1 (DSM43276_00530), fadI_1 (DSM43276_00844), paaJ (DSM43276_01624), fadA_4 (DSM43276_03276).
Acetyl-CoA <=> Acetoacetyl-CoA. 2 Acetyl-CoA <=> CoA + Acetoacetyl-CoA (R00238, EC 2.3.1.16, 2.3.1.9). Catalysed by acetyl-CoA C-acetyltransferase: pcaF_2, fadA_1, DSM43276_00700, fadA_2 (DSM43276_00714), fadA_3 (DSM43276_01060), DSM43276_01326, DSM43276_03620, DSM43276_04009, fadI_2 (DSM43276_04304); acetyl-CoA acyltransferase: pcaF_1, pcaF_2, fadA_1, fadI_1, paaJ, fadA_4.
[Dihydrolipoyllysine-residue (2-methylpropanoyl)transferase] S-(2-methylpropanoyl)dihydrolipoyllysine => 2-Methylpropanoyl-CoA + Enzyme N6-(dihydrolipoyl)lysine. 2-Methylpropanoyl-CoA + Enzyme N6-(dihydrolipoyl)lysine <=> CoA + [Dihydrolipoyllysine-residue (2-methylpropanoyl)transferase] S-(2-methylpropanoyl)dihydrolipoyllysine (R02662, EC 2.3.1.168). Catalysed by 2-oxoisovalerate dehydrogenase E2 component (dihydrolipoyl transacylase): pdhC.
2-Methylpropanoyl-CoA => 2-Methylprop-2-enoyl-CoA. 2-Methylpropanoyl-CoA + Acceptor <=> 2-Methylprop-2-enoyl-CoA + Reduced acceptor (R02661, EC 1.3.8.5, 1.3.8.7). Catalysed by acyl-CoA dehydrogenase: acrC_1, mmgC_1, mmgC_3, mmgC_4, DSM43276_03303, acdA_8, mmgC_7, bbsG_2; short-chain 2-methylacyl-CoA dehydrogenase: mmgC_10.
2-Methylprop-2-enoyl-CoA => (S)-3-Hydroxyisobutyryl-CoA. 2-Methylprop-2-enoyl-CoA + H2O <=> (S)-3-Hydroxyisobutyryl-CoA (R04224, EC 4.2.1.17). Catalysed by enoyl-CoA hydratase: echA8_3, echA8_4, DSM43276_03173; 3-hydroxyacyl-CoA dehydrogenase / enoyl-CoA hydratase / 3-hydroxybutyryl-CoA epimerase: fadJ.
(S)-3-Hydroxyisobutyrate <=> (S)-Methylmalonate semialdehyde. (S)-3-Hydroxyisobutyrate + NAD+ <=> (S)-Methylmalonate semialdehyde + NADH + H+ (R05066, EC 1.1.1.31). Catalysed by 3-hydroxyisobutyrate dehydrogenase: mmsB_2 (DSM43276_01054), mmsB_3 (DSM43276_04344).
(S)-Methylmalonate semialdehyde => Methylmalonate. (S)-Methylmalonate semialdehyde + NAD+ + H2O <=> Methylmalonate + NADH + H+ (R03869, EC 1.2.1.3). Catalysed by aldehyde dehydrogenase (NAD+): ald_1 (DSM43276_01084), geoB (DSM43276_04342), alkH (DSM43276_04438).
3-Methylcrotonyl-CoA <=> 3-Hydroxyisovaleryl-CoA. 3-Hydroxyisovaleryl-CoA <=> 3-Methylcrotonyl-CoA + H2O (R04137, EC 4.2.1.17). Catalysed by enoyl-CoA hydratase: echA8_3, echA8_4, DSM43276_03173; 3-hydroxyacyl-CoA dehydrogenase / enoyl-CoA hydratase / 3-hydroxybutyryl-CoA epimerase: fadJ.
Acetoacetate => Acetoacetyl-CoA. ATP + Acetoacetate + CoA <=> AMP + Diphosphate + Acetoacetyl-CoA (R01357, EC 6.2.1.16). Catalysed by acetoacetyl-CoA synthetase: acsA_2 (DSM43276_04238).
L-Valine <=> 3-Methyl-2-oxobutanoic acid. L-Valine + 2-Oxoglutarate <=> 3-Methyl-2-oxobutanoic acid + L-Glutamate (R01214, EC 2.6.1.42). Catalysed by branched-chain amino acid aminotransferase: ilvE.
2-Methyl-3-oxopropanoate => Propanoyl-CoA. 2-Methyl-3-oxopropanoate + CoA + NAD+ <=> Propanoyl-CoA + CO2 + NADH + H+ (R00922, EC 1.2.1.27). Catalysed by malonate-semialdehyde dehydrogenase (acetylating) / methylmalonate-semialdehyde dehydrogenase: mmsA (DSM43276_01057).
L-Isoleucine <=> (S)-3-Methyl-2-oxopentanoic acid. L-Isoleucine + 2-Oxoglutarate <=> (S)-3-Methyl-2-oxopentanoic acid + L-Glutamate (R02199, EC 2.6.1.42). Catalysed by branched-chain amino acid aminotransferase: ilvE.
L-3-Aminoisobutanoate <=> (S)-Methylmalonate semialdehyde. L-3-Aminoisobutanoate + 2-Oxoglutarate <=> (S)-Methylmalonate semialdehyde + L-Glutamate (R04188, EC 2.6.1.22). Catalysed by 4-aminobutyrate aminotransferase / (S)-3-amino-2-methylpropionate transaminase / 5-aminovalerate transaminase: puuE (DSM43276_04088).

[Modules complete in this genome]
Propanoyl-CoA metabolism, propanoyl-CoA => succinyl-CoA (M00741)
